Organism: Glomus cerebriforme. Proteins placed by automatic annotation (unreviewed entries).

Sub-pathway: L-histidine from 5-phospho-alpha-D-ribose 1-diphosphate
Step 1 of 9: ATP phosphoribosyltransferase (EC 2.4.2.17). Genes: C1645_712446 (A0A397SXY4)
  1-(5-phospho-beta-D-ribosyl)-ATP + diphosphate = 5-phospho-alpha-D-ribose 1-diphosphate + ATP [RHEA:18473]
Step 3 of 9: phosphoribosyl-AMP cyclohydrolase (EC 3.5.4.19); phosphoribosyl-ATP diphosphatase (EC 3.6.1.31); histidinol dehydrogenase (EC 1.1.1.23). Genes: C1645_771242 (A0A397T0T1)
  1-(5-phospho-beta-D-ribosyl)-5'-AMP + H2O = 1-(5-phospho-beta-D-ribosyl)-5-[(5-phospho-beta-D-ribosylamino)methylideneamino]imidazole-4-carboxamide [RHEA:20049]
  1-(5-phospho-beta-D-ribosyl)-ATP + H2O = 1-(5-phospho-beta-D-ribosyl)-5'-AMP + diphosphate + H(+) [RHEA:22828]
  L-histidinol + 2 NAD(+) + H2O = L-histidine + 2 NADH + 3 H(+) [RHEA:20641]
Step 4 of 9: 1-(5-phosphoribosyl)-5-[(5-phosphoribosylamino)methylideneamino]imidazole-4-carboxamide isomerase (EC 5.3.1.16). Genes: C1645_784194 (A0A397SHK8)
  1-(5-phospho-beta-D-ribosyl)-5-[(5-phospho-beta-D-ribosylamino)methylideneamino]imidazole-4-carboxamide = 5-[(5-phospho-1-deoxy-D-ribulos-1-ylimino)methylamino]-1-(5-phospho-beta-D-ribosyl)imidazole-4-carboxamide [RHEA:15469]
Step 5 of 9: imidazole glycerol-phosphate synthase (EC 4.3.2.10); glutaminase (EC 3.5.1.2). Genes: C1645_733217 (A0A397THS9)
  5-[(5-phospho-1-deoxy-D-ribulos-1-ylimino)methylamino]-1-(5-phospho-beta-D-ribosyl)imidazole-4-carboxamide + L-glutamine = D-erythro-1-(imidazol-4-yl)glycerol 3-phosphate + 5-amino-1-(5-phospho-beta-D-ribosyl)imidazole-4-carboxamide + L-glutamate + H(+) [RHEA:24793]
  L-glutamine + H2O = L-glutamate + NH4(+) [RHEA:15889]
Step 6 of 9: imidazoleglycerol-phosphate dehydratase (EC 4.2.1.19). Genes: C1645_688257 (A0A397TM26)
  D-erythro-1-(imidazol-4-yl)glycerol 3-phosphate = 3-(imidazol-4-yl)-2-oxopropyl phosphate + H2O [RHEA:11040]
Step 8 of 9: histidinol-phosphatase (EC 3.1.3.15). Genes: C1645_683397 (A0A397T6C2)
  L-histidinol phosphate + H2O = L-histidinol + phosphate [RHEA:14465]

Pathway: L-histidine biosynthesis (amino-acid biosynthesis) in Glomus cerebriforme.
